# Biotin metabolism - Ornithobacterium rhinotracheale DSM 15997
KEGG pathway orh00780
Organism: Ornithobacterium rhinotracheale DSM 15997 (Prokaryotes > Bacteria > Bacteroidota > Ornithobacterium)
Genes are placed on KEGG's reference pathway by orthology. The organism may not use every step.
Class: Metabolism > Metabolism of cofactors and vitamins

[Biotin biosynthesis, pimeloyl-ACP/CoA => biotin (module M00123, complete in this genome)]
(1) Pimeloyl-[acyl-carrier protein] => 8-Amino-7-oxononanoate. Pimeloyl-[acyl-carrier protein] + L-Alanine <=> 8-Amino-7-oxononanoate + Acyl-carrier protein + CO2 (R10124, EC 2.3.1.47). Catalysed by 8-amino-7-oxononanoate synthase: Ornrh_0105.
(2) New starting compound: Pimeloyl-CoA => 8-Amino-7-oxononanoate. Pimeloyl-CoA + L-Alanine <=> 8-Amino-7-oxononanoate + CoA + CO2 (R03210, EC 2.3.1.47). Catalysed by 8-amino-7-oxononanoate synthase: Ornrh_0105.
(3) 8-Amino-7-oxononanoate => 7,8-Diaminononanoate. S-Adenosyl-L-methionine + 8-Amino-7-oxononanoate <=> S-Adenosyl-4-methylthio-2-oxobutanoate + 7,8-Diaminononanoate (R03231, EC 2.6.1.62). Catalysed by adenosylmethionine---8-amino-7-oxononanoate aminotransferase: Ornrh_1600.
(4) 7,8-Diaminononanoate => Dethiobiotin. ATP + 7,8-Diaminononanoate + CO2 <=> ADP + Orthophosphate + Dethiobiotin (R03182, EC 6.3.3.3). Catalysed by dethiobiotin synthetase: Ornrh_1318.
(5) Dethiobiotin => Biotin. Dethiobiotin + Sulfur donor + 2 S-Adenosyl-L-methionine + 2 e- + 2 H+ <=> Biotin + 2 L-Methionine + 2 5'-Deoxyadenosine (R01078, EC 2.8.1.6). Catalysed by biotin synthase: Ornrh_1239.

[Pimeloyl-ACP biosynthesis, BioC-BioH pathway, malonyl-ACP => pimeloyl-ACP (module M00572, partly present)]
(1) Malonyl-[acyl-carrier protein] => Malonyl-[acp] methyl ester. Reaction R09543. No gene is listed for this step.
(2) Malonyl-[acp] methyl ester => 3-Ketoglutaryl-[acp] methyl ester. Malonyl-[acp] methyl ester + Malonyl-[acyl-carrier protein] <=> 3-Ketoglutaryl-[acp] methyl ester + CO2 + Acyl-carrier protein (R10115, EC 2.3.1.179). Catalysed by 3-oxoacyl-[acyl-carrier-protein] synthase II: Ornrh_1599, Ornrh_1273.
(3) 3-Ketoglutaryl-[acp] methyl ester => 3-Hydroxyglutaryl-[acp] methyl ester. 3-Ketoglutaryl-[acp] methyl ester + NADPH + H+ <=> 3-Hydroxyglutaryl-[acp] methyl ester + NADP+ (R10116, EC 1.1.1.100). Catalysed by 3-oxoacyl-[acyl-carrier protein] reductase: Ornrh_2321.
(4) 3-Hydroxyglutaryl-[acp] methyl ester => Enoylglutaryl-[acp] methyl ester. Reaction R10117. No gene is listed for this step.
(5) Enoylglutaryl-[acp] methyl ester => Glutaryl-[acp] methyl ester. Enoylglutaryl-[acp] methyl ester + NADPH + H+ <=> Glutaryl-[acp] methyl ester + NADP+ (R10118, EC 1.3.1.10). Catalysed by enoyl-[acyl-carrier protein] reductase I: Ornrh_1250.
(6) Glutaryl-[acp] methyl ester => 3-Ketopimeloyl-[acp] methyl ester. Glutaryl-[acp] methyl ester + Malonyl-[acyl-carrier protein] <=> 3-Ketopimeloyl-[acp] methyl ester + CO2 + Acyl-carrier protein (R10119, EC 2.3.1.179). Catalysed by 3-oxoacyl-[acyl-carrier-protein] synthase II: Ornrh_1599, Ornrh_1273.
(7) 3-Ketopimeloyl-[acp] methyl ester => 3-Hydroxypimeloyl-[acp] methyl ester. 3-Ketopimeloyl-[acp] methyl ester + NADPH + H+ <=> 3-Hydroxypimeloyl-[acp] methyl ester + NADP+ (R10120, EC 1.1.1.100). Catalysed by 3-oxoacyl-[acyl-carrier protein] reductase: Ornrh_2321.
(8) 3-Hydroxypimeloyl-[acp] methyl ester => Enoylpimeloyl-[acp] methyl ester. Reaction R10121. No gene is listed for this step.
(9) Enoylpimeloyl-[acp] methyl ester => Pimeloyl-[acyl-carrier protein] methyl ester. Enoylpimeloyl-[acp] methyl ester + NADPH + H+ <=> Pimeloyl-[acyl-carrier protein] methyl ester + NADP+ (R10122, EC 1.3.1.10). Catalysed by enoyl-[acyl-carrier protein] reductase I: Ornrh_1250.
(10) Pimeloyl-[acyl-carrier protein] methyl ester => Pimeloyl-[acyl-carrier protein]. Reaction R09725. No gene is listed for this step.

[Further reactions]
  8-Amino-7-(carboxyamino)nonanoate => Dethiobiotin. 8-Amino-7-(carboxyamino)nonanoate + ATP <=> Dethiobiotin + ADP + Orthophosphate (R12934, EC 6.3.3.3). Catalysed by dethiobiotin synthetase: Ornrh_1318.
  Biotin => Biotinyl-5'-AMP. ATP + Biotin <=> Diphosphate + Biotinyl-5'-AMP (R01074, EC 6.3.4.15). Catalysed by BirA family transcriptional regulator, biotin operon repressor / biotin---[acetyl-CoA-carboxylase] ligase: Ornrh_1959.
  Biotinyl-5'-AMP => Holo-[carboxylase]. Biotinyl-5'-AMP + Apo-[carboxylase] <=> AMP + Holo-[carboxylase] (R05145, EC 6.3.4.15). Catalysed by BirA family transcriptional regulator, biotin operon repressor / biotin---[acetyl-CoA-carboxylase] ligase: Ornrh_1959.

[Modules complete in this genome]
  Biotin biosynthesis, pimeloyl-ACP/CoA => biotin (M00123)
